4-hydroxyproline degradation I

Organism: Drosophila melanogaster
Source: FlyCyc (gene list; steps from MetaCyc) (computationally predicted pathway/genome database)

Steps:
1. 2 trans-4-hydroxy-L-proline + dioxygen => 2 H+ + 2 (3R,5S)-3-hydroxy-1-pyrroline-5-carboxylate + 2 H2O (EC 1.5.99; HYDROXYPRODEHYDROG-RXN)
2. (3R,5S)-3-hydroxy-1-pyrroline-5-carboxylate + NAD+ + 2 H2O => H+ + erythro-4-hydroxy-L-glutamate + NADH (EC 1.5.1.12; HYDROXYPYRROLINEDEH-RXN)
3. 2-oxoglutarate + erythro-4-hydroxy-L-glutamate => L-glutamate + (4R)-4-hydroxy-2-oxoglutarate (EC 2.6.1.23; 4-HYDROXYGLUTAMATE-AMINOTRANSFERASE-RXN)
4. (4R)-4-hydroxy-2-oxoglutarate <=> glyoxylate + pyruvate (EC 4.1.3.16; 4OH2OXOGLUTARALDOL-RXN)

Identifier: HYDROXYPRODEG-PWY
Synonyms: trans-4-hydroxy-L-proline degradation I,4-hydroxyproline degradation
Pathway class: hydroxy-L-proline Degradation
Expected taxonomic range: Metazoa
